Lipid IV(A) biosynthesis in Neoundibacterium parvum

Class: Glycolipid biosynthesis. Proteins placed by automatic annotation (unreviewed entries).

Sub-pathway: lipid IV(A) from (3R)-3-hydroxytetradecanoyl-[acyl-carrier-protein] and UDP-N-acetyl-alpha-D-glucosamine
Step 1 of 6: acyl-[acyl-carrier-protein]--UDP-N-acetylglucosamine O-acyltransferase (EC 2.3.1.129). Genes: lpxA (EJN92_17540, A0A3Q9BSP7)
  a (3R)-hydroxyacyl-[ACP] + UDP-N-acetyl-alpha-D-glucosamine = a UDP-3-O-[(3R)-3-hydroxyacyl]-N-acetyl-alpha-D-glucosamine + holo-[ACP] [RHEA:67812]
Step 2 of 6: UDP-3-O-acyl-N-acetylglucosamine deacetylase (EC 3.5.1.108). Genes: lpxC (EJN92_12810, A0A3S9HL21)
  a UDP-3-O-[(3R)-3-hydroxyacyl]-N-acetyl-alpha-D-glucosamine + H2O = a UDP-3-O-[(3R)-3-hydroxyacyl]-alpha-D-glucosamine + acetate [RHEA:67816]
Step 4 of 6: UDP-2,3-diacylglucosamine diphosphatase (EC 3.6.1.54). Genes: lpxH (EJN92_00490, A0A3S9HEV8)
  UDP-2-N,3-O-bis[(3R)-3-hydroxytetradecanoyl]-alpha-D-glucosamine + H2O = 2-N,3-O-bis[(3R)-3-hydroxytetradecanoyl]-alpha-D-glucosaminyl 1-phosphate + UMP + 2 H(+) [RHEA:25213]
Step 6 of 6: tetraacyldisaccharide 4'-kinase (EC 2.7.1.130). Genes: lpxK (EJN92_16490, A0A3S9HMV0)
  a lipid A disaccharide + ATP = a lipid IVA + ADP + H(+) [RHEA:67840]
